Organism: Methylophaga lonarensis MPL. Proteins placed by automatic annotation (unreviewed entries).

Sub-pathway: menaquinol from 1,4-dihydroxy-2-naphthoate
Step 2 of 2: demethylmenaquinone methyltransferase (EC 2.1.1.163); 2-methoxy-6-polyprenyl-1,4-benzoquinol methylase (EC 2.1.1.201). Genes: ubiE (MPL1_06034, M7P169)
  a 2-demethylmenaquinol + S-adenosyl-L-methionine = a menaquinol + S-adenosyl-L-homocysteine + H(+) [RHEA:42640]
  a 2-methoxy-6-(all-trans-polyprenyl)benzene-1,4-diol + S-adenosyl-L-methionine = a 5-methoxy-2-methyl-3-(all-trans-polyprenyl)benzene-1,4-diol + S-adenosyl-L-homocysteine + H(+) [RHEA:28286]

Pathway: menaquinone biosynthesis (quinol/quinone metabolism) in Methylophaga lonarensis MPL.
